UMP biosynthesis via de novo pathway in Pedococcus badiiscoriae

Class: Pyrimidine metabolism. Proteins placed by automatic annotation (unreviewed entries).

Sub-pathway: (S)-dihydroorotate from bicarbonate
Step 1 of 3: carbamoyl-phosphate synthase (glutamine-hydrolyzing) (EC 6.3.5.5); glutaminase (EC 3.5.1.2). Genes: carA (BJ986_002779, A0A852WSW1)
  hydrogencarbonate + L-glutamine + 2 ATP + H2O = carbamoyl phosphate + L-glutamate + 2 ADP + phosphate + 2 H(+) [RHEA:18633]
  L-glutamine + H2O = L-glutamate + NH4(+) [RHEA:15889]
Step 1 of 3: carbamoyl-phosphate synthase (glutamine-hydrolyzing) (EC 6.3.5.5); carbamoyl-phosphate synthase (ammonia) (EC 6.3.4.16). Genes: carB (BJ986_002780, A0A852WGB4)
  hydrogencarbonate + L-glutamine + 2 ATP + H2O = carbamoyl phosphate + L-glutamate + 2 ADP + phosphate + 2 H(+) [RHEA:18633]
  hydrogencarbonate + NH4(+) + 2 ATP = carbamoyl phosphate + 2 ADP + phosphate + 2 H(+) [RHEA:18029]
Step 2 of 3: aspartate carbamoyltransferase (EC 2.1.3.2). Genes: pyrB (BJ986_002776, A0A852WHN5)
  carbamoyl phosphate + L-aspartate = N-carbamoyl-L-aspartate + phosphate + H(+) [RHEA:20013]
Step 3 of 3: dihydroorotase (EC 3.5.2.3). Genes: pyrC (BJ986_002777, A0A852WHF0)
  (S)-dihydroorotate + H2O = N-carbamoyl-L-aspartate + H(+) [RHEA:24296]

Sub-pathway: UMP from orotate
Step 1 of 2: orotate phosphoribosyltransferase (EC 2.4.2.10). Genes: pyrE (BJ986_001527, A0A852WE87)
  orotidine 5'-phosphate + diphosphate = orotate + 5-phospho-alpha-D-ribose 1-diphosphate [RHEA:10380]
Step 2 of 2: orotidine-5'-phosphate decarboxylase (EC 4.1.1.23). Genes: pyrF (BJ986_002783, A0A852WSN1)
  orotidine 5'-phosphate + H(+) = UMP + CO2 [RHEA:11596]

Not placed at a step:
Member. Genes: pyrD (BJ986_002782, A0A852WPZ6)
  (S)-dihydroorotate + A = orotate + AH2 [RHEA:18073]
